MapMan bin: Phytohormone action > jasmonic acid > biosynthesis > allene oxidase cyclase (AOC)
Species: Secale cereale
Database: MapMan bin assignment (PLAZA 5.0)
Identifier: 11.7.1.4
Parent bin: Phytohormone action > jasmonic acid > biosynthesis

Genes assigned to this bin (3):
- GWHGASIY033516
- GWHGASIY033521
- GWHGASIY033519
